Lipoprotein biosynthesis (N-acyl transfer) in Kluyvera cryocrescens

Class: Protein modification. Proteins placed by automatic annotation (unreviewed entries).

Member: apolipoprotein N-acyltransferase (EC 2.3.1.269). Genes: lnt (NCTC12993_06581, A0A485CKI7)
  N-terminal S-1,2-diacyl-sn-glyceryl-L-cysteinyl-[lipoprotein] + a glycerophospholipid = N-acyl-S-1,2-diacyl-sn-glyceryl-L-cysteinyl-[lipoprotein] + a 2-acyl-sn-glycero-3-phospholipid + H(+) [RHEA:48228]
